Acetoin degradation in Cytobacillus solani

Class: Ketone degradation. Proteins placed by automatic annotation (unreviewed entries).

Other members. Genes: AN957_21045 (A0A0Q3QSZ4)
